# External stimuli response > symbiont > symbiosis signalling pathway > symbiosis factor (VAPYRIN)

Organism: Lonicera japonica
Source: MapMan bin assignment (PLAZA 5.0)

Genes assigned to this bin (2):
- Lj1A1064T31
- Lj2P417T8

Identifier: 26.10.1.10
Parent bin: External stimuli response > symbiont > symbiosis signalling pathway
